One subsystem of EMBL GEMs Facklamia ignava CCUG 37419, a genome-scale metabolic model of Facklamia ignava CCUG 37419: 6 reactions and 4 genes.
The model file names no subsystems; reactions are grouped by the subsystem or pathway that their identifiers have in BiGG, VMH, KEGG or MetaCyc, so a group may be only a fragment of its pathway.

reaction | equation | compartment | EC | gene rule | PMID
Acetate kinase | Acetate + ATP <-> Acetyl phosphate + ADP | cytosol | 2.7.2.15 | WP_006701097.1 | -
Phosphotransacetylase | Acetyl-CoA + Phosphate <-> Acetyl phosphate + CoA | cytosol | 2.3.1.8 | WP_006700896.1 | -
Aldose reductase (acetol) | Acetol + H+ + NADPH -> (S)-Propane-1,2-diol + NADP+ | cytosol | - | - | -
D-lactate dehydrogenase | D-Lactate + NAD+ <-> H+ + NADH + Pyruvate | cytosol | 1.1.1.28 | WP_006701008.1 | -
Pyruvate formate lyase | CoA + Pyruvate -> Acetyl-CoA + Formate | cytosol | 2.3.1.54 | WP_006702109.1 | -
Succinyl-CoA:acetate CoA transferase | Acetate + Succinyl-CoA <-> Acetyl-CoA + Succinate | cytosol | 2.8.3.18 | - | -

Subsystem: Pyruvate metabolism